Prephenate biosynthesis in Gimesia algae

Class: Metabolic intermediate biosynthesis. Proteins placed by automatic annotation (unreviewed entries).

Sub-pathway: prephenate from chorismate
Step 1 of 1: chorismate mutase (EC 5.4.99.5); prephenate dehydratase (EC 4.2.1.51). Genes: pheA (Pan161_13880, A0A517V9T7)
  chorismate = prephenate [RHEA:13897]
  prephenate + H(+) = 3-phenylpyruvate + CO2 + H2O [RHEA:21648]
